Organism: Marchantia polymorpha
Source: MapMan bin assignment (MapMan store resource 538)

Genes assigned to this bin (12):
mapoly0041s0104, mapoly0015s0121, mapoly0184s0008, mapoly0113s0058, mapoly0107s0039, mapoly0155s0008, mapoly0132s0016, mapoly0159s0028, mapoly0051s0029, mapoly0003s0288, mapoly0057s0042, mapoly0159s0017

MapMan bin: RNA biosynthesis > transcriptional regulation > transcription factor (Trihelix)
Identifier: 15.5.20
Parent bin: RNA biosynthesis > transcriptional regulation
